Two-component system - Pseudoduganella armeniaca
KEGG pathway masz02020
Organism: Pseudoduganella armeniaca (Prokaryotes > Bacteria > Betaproteobacteria > Pseudoduganella)
Projected from a reference pathway through KEGG orthologs, so not all of it need apply to this organism.
Class: Environmental Information Processing > Signal transduction

## Interactions and regulation (reference wiring, genes placed by orthology)
- Key: -> activation, -| inhibition, => induced expression, =| repressed expression, --- binding, -+- dissociation, ..> indirect effect, -/- lost interaction, ... state change.
- Orthophosphate is linked to C9I28_12045 [phoR]/C9I28_00980 [phoR] (relation type not given)
- C9I28_12045 [phoR]/C9I28_00980 [phoR] -> phoB (phosphorylation)
- phoB => C9I28_16860 [ALP]/C9I28_16865 [ALP]
- Nitrate/Nitrite is linked to C9I28_16255 [narX] (relation type not given)
- C9I28_16255 [narX] -> C9I28_16250 [narL]/C9I28_01715 [narL]/C9I28_02630 [narL] (phosphorylation)
- C9I28_16250 [narL]/C9I28_01715 [narL]/C9I28_02630 [narL] => C9I28_16285 [narG]; narH; narJ; narI
- Potassium cation is linked to C9I28_20150 [envZ] (relation type not given)
- C9I28_20150 [envZ] -> C9I28_20145 [ompR] (phosphorylation)
- Copper is linked to C9I28_03300 [cusS]/C9I28_00495 [cusS] (relation type not given)
- C9I28_03300 [cusS]/C9I28_00495 [cusS] -> C9I28_03305 [cusR] (phosphorylation)
- Potassium cation -> C9I28_05370 [kdpD]
- C9I28_05370 [kdpD] -> C9I28_05375 [kdpE] (phosphorylation)
- C9I28_05375 [kdpE] => C9I28_05355 [kdpA]; kdpB
- C9I28_17700 [tctE]/C9I28_22550 [tctE] -> C9I28_22545 [tctD] (phosphorylation)
- C9I28_22545 [tctD] => C9I28_22535 [tctC]
- C9I28_17485 [glnD] -> C9I28_11360 [glnB]
- C9I28_11360 [glnB] -> C9I28_08105 [glnL]
- C9I28_08105 [glnL] -> ntrC (phosphorylation)
- ntrC => C9I28_04225 [glnA]
- Nitrogen is linked to C9I28_08105 [glnL] and C9I28_06380 [ntrY] (relation type not given)
- C9I28_06380 [ntrY] -> C9I28_06385 [ntrX] (phosphorylation)
- Succinate/(S)-Malate/L-Aspartate is linked to C9I28_26055 [dctB] (relation type not given)
- C9I28_26055 [dctB] -> C9I28_14715 [dctD] (phosphorylation)
- C9I28_14715 [dctD] => C9I28_17840 [dctA]
- C9I28_05495 [pilS] -> the complex of C9I28_05500 [pilR] + C9I28_25960 [rpoN] (phosphorylation)
- the complex of C9I28_05500 [pilR] + C9I28_25960 [rpoN] => C9I28_04395 [pilA]
- C9I28_21600 [glrK] -> the complex of C9I28_21610 [glrR] + C9I28_25960 [rpoN] (phosphorylation)
- the complex of C9I28_05745 [chpA] + C9I28_05735 [pilI] -> C9I28_05725 [pilG]; C9I28_05730 [pilH] (phosphorylation)
- the complex of C9I28_19785 [cheA] group (C9I28_19785 [cheA], C9I28_22440 [cheA], C9I28_21870 [cheA], C9I28_25625 [cheA]) + C9I28_01405 [aer] group (C9I28_01405 [aer], C9I28_20685 [tsr], C9I28_24305 [mcp], C9I28_00110 [mcp], C9I28_18365 [mcp], C9I28_06455 [mcp], C9I28_07130 [mcp], C9I28_16135 [mcp], C9I28_16140 [mcp], C9I28_07305 [mcp], C9I28_14280 [mcp], C9I28_14815 [mcp], C9I28_17870 [mcp], C9I28_11795 [mcp], C9I28_22430 [mcp], C9I28_22435 [mcp], C9I28_22455 [mcp], C9I28_23675 [mcp], C9I28_22560 [mcp], C9I28_23415 [mcp], C9I28_23915 [mcp], C9I28_12520 [mcp], C9I28_25595 [mcp], C9I28_25640 [mcp], C9I28_08395 [mcp], C9I28_19775 [mcp], C9I28_11335 [mcp]) + C9I28_13180 [cheW] group (C9I28_13180 [cheW], C9I28_19780 [cheW], C9I28_20125 [cheW], C9I28_22425 [cheW], C9I28_26885 [cheW], C9I28_25600 [cheW]) -> C9I28_03590 [cheY] group (C9I28_03590 [cheY], C9I28_19755 [cheY], C9I28_19790 [cheY], C9I28_22450 [cheY], C9I28_25620 [cheY], C9I28_25635 [cheY], C9I28_09610 [cheY]); C9I28_00135 [cheB] group (C9I28_00135 [cheB], C9I28_19760 [cheB], C9I28_22415 [cheB], C9I28_25605 [cheB]); C9I28_18770 [cheV] (phosphorylation)
- C9I28_00135 [cheB] group -| C9I28_01405 [aer] group (demethylation)
- C9I28_00140 [cheR] group (C9I28_00140 [cheR], C9I28_18355 [cheR], C9I28_19770 [cheR], C9I28_22420 [cheR], C9I28_25615 [cheR]) -> C9I28_01405 [aer] group (methylation)
- the complex of C9I28_10225 [wspA] + C9I28_10220 [wspB]/C9I28_10210 [wspD] + C9I28_10205 [wspE] -> C9I28_10195 [wspR]; C9I28_10200 [wspF] (phosphorylation)
- C9I28_10200 [wspF] -| C9I28_10225 [wspA] (demethylation)
- C9I28_10195 [wspR] is linked to 3',5'-Cyclic diGMP (relation type not given)
- C9I28_10215 [wspC] -> C9I28_10225 [wspA] (methylation)
- CAI-1 is linked to C9I28_23010 [cqsS] (relation type not given)
- Succinate/Fumarate is linked to C9I28_24755 [dctS] (relation type not given)
- C9I28_24755 [dctS] -> C9I28_24760 [dctR] (phosphorylation)
- C9I28_24760 [dctR] => C9I28_24750 [dctP]; C9I28_24745 [dctQ]; C9I28_24740 [dctM]
- C9I28_16090 [regB] -> C9I28_16085 [regA] (phosphorylation)
- C9I28_16085 [regA] => C9I28_07495 [CYC] group (C9I28_07495 [CYC], C9I28_23565 [CYC], C9I28_05070 [CYC], C9I28_15990 [CYC], C9I28_17775 [CYC]); petA; C9I28_27450 [CYTB]; C9I28_27445 [CYC1]; ccoN; ccoO; C9I28_01440 [ccoQ]; ccoP
- 3-Hydroxy-palmitic acid methyl ester is linked to C9I28_15850 [phcS] (relation type not given)
- flgM -| fliA/C9I28_18065 [fliA]

## Genes
- C9I28_12045: PAS domain-containing sensor histidine kinase [K07636; EC 2.7.13.3]
- C9I28_00980: PAS domain-containing sensor histidine kinase [K07636; EC 2.7.13.3]
- phoB (C9I28_12040): phosphate regulon transcriptional regulatory protein PhoB [K07657]
- C9I28_16860: alkaline phosphatase [K01077; EC 3.1.3.1]
- C9I28_16865: alkaline phosphatase [K01077; EC 3.1.3.1]
- C9I28_03155: alkaline phosphatase [K01113; EC 3.1.3.1]
- C9I28_00690: alkaline phosphatase [K01113; EC 3.1.3.1]
- C9I28_24070: phosphodiesterase [K01113; EC 3.1.3.1]
- C9I28_17170: hypothetical protein [K02040]
- C9I28_17175: hypothetical protein [K02040]
- C9I28_12015: phosphate ABC transporter substrate-binding protein PstS [K02040]
- C9I28_20150: two-component sensor histidine kinase [K07638; EC 2.7.13.3]
- C9I28_20145: two-component system response regulator OmpR [K07659]
- C9I28_19370: serine peptidase [K04771; EC 3.4.21.107]
- C9I28_22310: peptidase [K04771; EC 3.4.21.107]
- C9I28_20400: trypsin [K04771; EC 3.4.21.107]
- C9I28_26245: efflux RND transporter periplasmic adaptor subunit [K07799]
- C9I28_20235: multidrug transporter subunit MdtC [K07788]
- C9I28_20230: nodulation protein [K07789]
- C9I28_03300: two-component sensor histidine kinase [K07644; EC 2.7.13.3]
- C9I28_00495: two-component sensor histidine kinase [K07644; EC 2.7.13.3]
- C9I28_03305: DNA-binding response regulator [K07665]
- C9I28_19820: flagellar transcriptional regulator FlhD [K02403]
- C9I28_19815: flagellar transcriptional regulator FlhC [K02402]
- C9I28_13635: Lateral flagellin [K02406]
- C9I28_03845: flagellin FliC [K02406]
- C9I28_17915: Lateral flagellin [K02406]
- C9I28_16680: Lateral flagellin [K02406]
- C9I28_22670: flagellin [K02406]
- C9I28_18065: RNA polymerase sigma factor FliA [K02405]
- fliA (C9I28_22915): RNA polymerase sigma factor FliA [K02405]
- C9I28_18070: flagellar motor stator protein MotA [K02556]
- motA (C9I28_19805): flagellar motor stator protein MotA [K02556]
- C9I28_22910: flagellar motor protein [K02556]
- C9I28_05370: two-component system sensor histidine kinase KdbD [K07646; EC 2.7.13.3]
- C9I28_05375: two-component system response regulator KdpE [K07667]
- C9I28_05355: potassium-transporting ATPase subunit KdpA [K01546]
- kdpB (C9I28_05360): K(+)-transporting ATPase subunit B [K01547; EC 7.2.2.6]
- C9I28_17700: sensor histidine kinase [K07649; EC 2.7.13.3]
- C9I28_22550: sensor histidine kinase [K07649; EC 2.7.13.3]
- C9I28_22545: DNA-binding response regulator [K07774]
- C9I28_22535: tricarboxylate transporter [K07795]
- C9I28_06955: heme A synthase [K02259; EC 1.17.99.9]
- C9I28_00005: chromosomal replication initiator protein DnaA [K02313]
- C9I28_01160: D-alanyl-D-alanine dipeptidase [K08641; EC 3.4.13.22]
- C9I28_21430: CoA ester lyase [K01644; EC 4.1.3.34]
- C9I28_20760: sensor histidine kinase [K08082; EC 2.7.13.3]
- C9I28_24020: sensor histidine kinase [K08082; EC 2.7.13.3]
- C9I28_09765: GDP-mannose dehydrogenase [K00066; EC 1.1.1.132]
- C9I28_06515: ABC transporter [K09697; EC 7.2.2.4]
- C9I28_06510: hypothetical protein [K09696]
- C9I28_16255: transcriptional regulator [K07673; EC 2.7.13.3]
- C9I28_16250: DNA-binding response regulator [K07684]
- C9I28_01715: DNA-binding response regulator [K07684]
- C9I28_02630: DNA-binding response regulator [K07684]
- C9I28_16285: nitrate reductase subunit alpha [K00370; EC 1.7.5.1, 1.7.99.-]
- narH (C9I28_16280): nitrate reductase subunit beta [K00371; EC 1.7.5.1, 1.7.99.-]
- narI (C9I28_16270): respiratory nitrate reductase subunit gamma [K00374; EC 1.7.5.1, 1.7.99.-]
- narJ (C9I28_16275): nitrate reductase molybdenum cofactor assembly chaperone [K00373]
- C9I28_21575: sensor histidine kinase [K07675; EC 2.7.13.3]
- C9I28_14995: sensor histidine kinase [K07675; EC 2.7.13.3]
- C9I28_22655: hypothetical protein [K07675; EC 2.7.13.3]
- C9I28_21580: DNA-binding response regulator [K07689]
- C9I28_22660: DNA-binding response regulator [K07689]
- C9I28_04405: class C beta-lactamase [K01467; EC 3.5.2.6]
- C9I28_25915: fatty acid desaturase [K10255; EC 1.14.19.23, 1.14.19.45]
- C9I28_27560: Flp family type IVb pilin [K02651]
- C9I28_01710: Flp family type IVb pilin [K02651]
- cpaB (C9I28_27545): Flp pilus assembly protein CpaB [K02279]
- cpaB (C9I28_01695): Flp pilus assembly protein CpaB [K02279]
- C9I28_27540: outer membrane channel protein [K02280]
- C9I28_01690: outer membrane channel protein [K02280]
- C9I28_27515: response regulator receiver protein [K02282]
- C9I28_01680: response regulator receiver protein [K02282]
- C9I28_27510: pilus assembly protein CpaF [K02283; EC 7.4.2.8]
- C9I28_01675: pilus assembly protein CpaF [K02283; EC 7.4.2.8]
- C9I28_27505: pilus assembly protein TadB [K12510]
- C9I28_01670: pilus assembly protein TadB [K12510]
- C9I28_27500: type II secretion system protein [K12511]
- C9I28_01665: type II secretion system protein [K12511]
- C9I28_17485: [protein-PII] uridylyltransferase [K00990; EC 2.7.7.59]
- C9I28_11360: transcriptional regulator [K04751]
- C9I28_08105: PAS domain-containing sensor histidine kinase [K07708; EC 2.7.13.3]
- ntrC (C9I28_08110): nitrogen regulation protein NR(I) [K07712]
- C9I28_04225: glutamine synthetase [K01915; EC 6.3.1.2]
- C9I28_06380: PAS domain-containing sensor histidine kinase [K13598; EC 2.7.13.3]
- C9I28_06385: two-component system response regulator [K13599]
- C9I28_15045: acetyl-CoA C-acyltransferase [K00626; EC 2.3.1.9]
- C9I28_01045: acetyl-CoA C-acyltransferase [K00626; EC 2.3.1.9]
- C9I28_25895: acetyl-CoA C-acyltransferase [K00626; EC 2.3.1.9]
- C9I28_24475: acetyl-CoA C-acyltransferase [K00626; EC 2.3.1.9]
- C9I28_02545: acetyl-CoA C-acyltransferase [K00626; EC 2.3.1.9]
- C9I28_26055: hypothetical protein [K10125; EC 2.7.13.3]
- C9I28_14715: Fis family transcriptional regulator [K10126]
- C9I28_17840: C4-dicarboxylate transporter DctA [K11103]
- C9I28_05495: two-component sensor histidine kinase [K02668; EC 2.7.13.3]
- C9I28_05500: sigma-54-dependent Fis family transcriptional regulator [K02667]
- C9I28_25960: RNA polymerase factor sigma-54 [K03092]
- C9I28_04395: prepilin-type cleavage/methylation domain-containing protein [K02650]
- C9I28_21600: two-component sensor histidine kinase [K07711; EC 2.7.13.3]
- C9I28_21610: two-component system response regulator GlrR [K07715]
- C9I28_00140: chemotaxis protein CheR [K00575; EC 2.1.1.80]
- C9I28_18355: chemotaxis protein [K00575; EC 2.1.1.80]
- C9I28_19770: chemotaxis protein CheR [K00575; EC 2.1.1.80]
- C9I28_22420: SAM-dependent methyltransferase [K00575; EC 2.1.1.80]
- C9I28_25615: chemotaxis protein [K00575; EC 2.1.1.80]
- C9I28_24305: methyl-accepting chemotaxis protein [K03406]
- C9I28_00110: methyl-accepting chemotaxis protein [K03406]
- C9I28_18365: methyl-accepting chemotaxis protein [K03406]
- C9I28_06455: hypothetical protein [K03406]
- C9I28_07130: methyl-accepting chemotaxis protein [K03406]
- C9I28_16135: methyl-accepting chemotaxis protein [K03406]
- C9I28_16140: methyl-accepting chemotaxis protein [K03406]
- C9I28_07305: methyl-accepting chemotaxis protein [K03406]
- C9I28_14280: chemotaxis protein [K03406]
- C9I28_14815: methyl-accepting chemotaxis protein [K03406]
- C9I28_17870: chemotaxis protein [K03406]
- C9I28_11795: chemotaxis protein [K03406]
- C9I28_22430: methyl-accepting chemotaxis protein [K03406]
- C9I28_22435: methyl-accepting chemotaxis protein [K03406]
- C9I28_22455: chemotaxis protein [K03406]
- C9I28_23675: methyl-accepting chemotaxis protein [K03406]
- C9I28_22560: methyl-accepting chemotaxis protein [K03406]
- C9I28_23415: methyl-accepting chemotaxis protein [K03406]
- C9I28_23915: chemotaxis protein [K03406]
- C9I28_12520: methyl-accepting chemotaxis protein [K03406]
- C9I28_25595: chemotaxis protein [K03406]
- C9I28_25640: hypothetical protein [K03406]
- C9I28_08395: methyl-accepting chemotaxis protein [K03406]
- C9I28_19775: methyl-accepting chemotaxis protein [K03406]
- C9I28_11335: chemotaxis protein [K03406]
- C9I28_20685: hypothetical protein [K05874]
- C9I28_01405: chemotaxis protein [K03776]
- C9I28_13180: chemotaxis protein CheW [K03408]
- C9I28_19780: chemotaxis protein CheW [K03408]
- C9I28_20125: chemotaxis protein CheW [K03408]
- C9I28_22425: chemotaxis protein CheW [K03408]
- C9I28_26885: chemotaxis protein CheW [K03408]
- C9I28_25600: chemotaxis protein CheW [K03408]
- C9I28_19785: chemotaxis protein CheA [K03407; EC 2.7.13.3]
- C9I28_22440: chemotaxis protein CheA [K03407; EC 2.7.13.3]
- C9I28_21870: chemotaxis protein CheA [K03407; EC 2.7.13.3]
- C9I28_25625: chemotaxis protein CheA [K03407; EC 2.7.13.3]
- C9I28_03590: hypothetical protein [K03413]
- C9I28_19755: chemotaxis protein CheY [K03413]
- C9I28_19790: response regulator [K03413]
- C9I28_22450: two-component system response regulator [K03413]
- C9I28_25620: response regulator [K03413]
- C9I28_25635: two-component system sensor histidine kinase/response regulator [K03413]
- C9I28_09610: response regulator [K03413]
- C9I28_00135: chemotaxis protein CheB [K03412; EC 3.1.1.61, 3.5.1.44]
- C9I28_19760: chemotaxis response regulator protein-glutamate methylesterase [K03412; EC 3.1.1.61, 3.5.1.44]
- C9I28_22415: chemotaxis response regulator protein-glutamate methylesterase [K03412; EC 3.1.1.61, 3.5.1.44]
- C9I28_25605: chemotaxis response regulator protein-glutamate methylesterase [K03412; EC 3.1.1.61, 3.5.1.44]
- C9I28_18770: chemotaxis protein CheV [K03415]
- C9I28_05735: type IV pili signal transduction protein [K02659]
- C9I28_05745: hybrid sensor histidine kinase/response regulator [K06596]
- C9I28_05725: two-component system response regulator [K02657]
- C9I28_05730: two-component system response regulator [K02658]
- C9I28_10215: methyltransferase [K13486]
- C9I28_10225: chemotaxis protein [K13487]
- C9I28_10220: chemotaxis protein [K13488]
- C9I28_10210: chemotaxis protein CheW [K13489]
- C9I28_10205: hybrid sensor histidine kinase/response regulator [K13490]
- C9I28_10200: chemotaxis response regulator protein-glutamate methylesterase [K13491; EC 3.1.1.61]
- C9I28_10195: diguanylate cyclase response regulator [K11444; EC 2.7.7.65]
- C9I28_19840: ATPase [K11354; EC 2.7.13.3]
- C9I28_23010: two-component sensor histidine kinase [K10916; EC 2.7.13.3, 3.1.3.-]
- C9I28_24755: PAS domain-containing sensor histidine kinase [K11711; EC 2.7.13.3]
- C9I28_24760: DNA-binding response regulator [K11712]
- C9I28_24750: C4-dicarboxylate ABC transporter [K11688]
- C9I28_24745: C4-dicarboxylate ABC transporter permease [K11689]
- C9I28_24740: C4-dicarboxylate ABC transporter permease [K11690]
- artP (C9I28_03180): arginine transporter ATP-binding subunit [K10004; EC 7.4.2.1]
- C9I28_00630: cyclic nucleotide-binding protein [K10914]
- C9I28_24230: Crp/Fnr family transcriptional regulator [K10914]
- C9I28_02310: Crp/Fnr family transcriptional regulator [K10914]
- C9I28_16090: histidine kinase [K15011; EC 2.7.13.3]
- C9I28_16085: two-component system response regulator [K15012]
- petA (C9I28_27455): ubiquinol-cytochrome c reductase iron-sulfur subunit [K00411; EC 7.1.1.8]
- C9I28_27450: cytochrome b [K00412]
- C9I28_27445: cytochrome c1 [K00413]
- C9I28_07495: cytochrome C' [K08738]
- C9I28_23565: cytochrome C' [K08738]
- C9I28_05070: cache type 2 domain-containing protein [K08738]
- C9I28_15990: cytochrome C [K08738]
- C9I28_17775: hypothetical protein [K08738]
- ccoN (C9I28_01430): cytochrome-c oxidase, cbb3-type subunit I [K00404; EC 7.1.1.9]
- ccoO (C9I28_01435): cytochrome-c oxidase, cbb3-type subunit II [K00405]
- C9I28_01440: CcoQ/FixQ family Cbb3-type cytochrome c oxidase assembly chaperone [K00407]
- ccoP (C9I28_01445): cytochrome-c oxidase, cbb3-type subunit III [K00406]
- C9I28_04020: channel protein TolC [K12340]
- C9I28_12150: hypothetical protein [K12340]
- C9I28_15850: two-component sensor histidine kinase [K19621; EC 2.7.13.3]
- epsE (C9I28_09685): polysaccharide export protein EpsE [K01991]
- C9I28_02785: sugar ABC transporter substrate-binding protein [K01991]
- C9I28_02815: UDP-N-acetylglucosamine 2-epimerase (non-hydrolyzing) [K01791; EC 5.1.3.14]
- C9I28_24865: hypothetical protein [K01051; EC 3.1.1.11]
- C9I28_03625: glycoside hydrolase [K01179; EC 3.2.1.4]
- C9I28_22380: glycosyl hydrolase family 5 [K01179; EC 3.2.1.4]
- C9I28_16215: N-acylhomoserine lactone synthase [K13061; EC 2.3.1.184]
- C9I28_12600: RNA polymerase subunit sigma [K23514]
- C9I28_10365: hybrid sensor histidine kinase/response regulator [K20974; EC 2.7.13.3]
- C9I28_11545: hypothetical protein [K20974; EC 2.7.13.3]
- C9I28_12830: hybrid sensor histidine kinase/response regulator [K20974; EC 2.7.13.3]
- flgM (C9I28_18080): flagellar biosynthesis anti-sigma factor FlgM [K02398]
- flgM (C9I28_22840): flagellar biosynthesis anti-sigma factor FlgM [K02398]
